Aromatic Compounds Degradation, Toluene Pathway in Pseudospirillum japonicum DSM 7165
Subsystem of EMBL GEMs Pseudospirillum japonicum DSM 7165, a genome-scale metabolic model of Pseudospirillum japonicum DSM 7165. It holds 17 reactions and 6 genes.
The model file names no subsystems; reactions are grouped by the subsystem or pathway that their identifiers have in BiGG, VMH, KEGG or MetaCyc, so a group may be only a fragment of its pathway.

1. Catechol 2 3 dioxygenase, EC 1.13.11.2
   O2 + Catechol => 2-Hydroxymuconate semialdehyde  (cytosol)
   Genes: WP_093309099.1

2. 2 Hydroxymuconate semialdehyde, EC 1.2.1.85
   H2O + NAD+ + 2-Hydroxymuconate semialdehyde => 3 H+ + NADH + 2-Hydroxymuconate  (cytosol)
   Genes: WP_093309100.1

3. 4 oxalocrotonate tautomerase, EC 5.3.2.6
   2-Hydroxymuconate <=> 4-oxalocrotonate  (cytosol)
   Genes: WP_093309106.1

4. 4 oxalocrotonate decarboxylase
   H+ + 4-oxalocrotonate => CO2 + 2-Oxopent-4-enoate  (cytosol)

5. 2 hydroxymuconic semi aldehyde, EC 3.7.1.9
   H2O + 2-Hydroxymuconate semialdehyde => Formate + 2 H+ + 2-Oxopent-4-enoate  (cytosol)
   Genes: WP_093307813.1

6. Toluene monooxygenase  pWW0, EC 1.14.13.-
   H+ + NADH + O2 + P-methyltoluene => H2O + NAD+ + 4-methylbenzyl alcohol  (cytosol)

7. Benzyl alcohol dehydrogenase, EC 1.1.1.90
   NAD+ + 4-methylbenzyl alcohol => H+ + NADH + P-methylbenzaldehyde  (cytosol)

8. Benzaldehyde dehydrogenase, EC 1.2.1.28, 1.2.1.3, 1.2.1.7
   H2O + NAD+ + P-methylbenzaldehyde => 2 H+ + NADH + P-toluate  (cytosol)

9. Benzoate 1 2 dioxygenase, EC 1.14.12.-
   H+ + NADH + O2 + P-toluate => NAD+ + Cis-1,2-Dihydroxy-4-methylcyclohexa-3,5-diene-1-carboxylate  (cytosol)

10. 1 2 dihydrodihydroxybenzoate dehydrogenase, EC 1.3.1.67
   NAD+ + Cis-1,2-Dihydroxy-4-methylcyclohexa-3,5-diene-1-carboxylate => CO2 + NADH + 4-Methylcatechol  (cytosol)

11. Catechol 2 3 dioxygenase, EC 1.13.11.2
   O2 + 4-Methylcatechol => H+ + 2-Hydroxy-5-methyl-cis,cis-muconic semialdehyde  (cytosol)
   Genes: WP_093309099.1

12. 2 Hydroxymuconate semialdehyde, EC 1.2.1.85
   H2O + NAD+ + 2-Hydroxy-5-methyl-cis,cis-muconic semialdehyde => 2 H+ + NADH + 2-Hydroxy-5-methyl-cis,cis-muconate  (cytosol)
   Genes: WP_093309100.1

13. 4 oxalocrotonate tautomerase  pXylene, EC 5.3.2.6
   2-Hydroxy-5-methyl-cis,cis-muconate <=> 2-oxo-5-methyl-cis-muconate  (cytosol)
   Genes: WP_093309106.1

14. 4 oxalocrotonate decarboxylase p xylene, EC 4.1.1.77
   H+ + 2-oxo-5-methyl-cis-muconate => CO2 + 2-Hydroxy-cis-hex-2,4-dienoate  (cytosol)

15. 2 oxopent 4 enoate hydratase p xylene, EC 4.2.1.132
   H2O + 2-Hydroxy-cis-hex-2,4-dienoate => 4-Hydroxy-2-oxohexanoic acid  (cytosol)
   Genes: WP_093309101.1

16. 4-hydroxy-2-oxopentanoate aldolase(p-xylene), EC 4.1.3.43
   4-Hydroxy-2-oxohexanoic acid => Propanal + Pyruvate  (cytosol)
   Genes: WP_093309103.1

17. 2 hydroxymuconic semi aldehyde  p xylene, EC 3.7.1.9
   H2O + 2-Hydroxy-5-methyl-cis,cis-muconic semialdehyde => Formate + H+ + 2-Hydroxy-cis-hex-2,4-dienoate  (cytosol)
   Genes: WP_093307813.1